# Fgf11
Organism: Rattus norvegicus (translated from human by orthology)
Evidence: text mining, prediction, high-throughput screens or automatic expansion of pathway diagrams; not curated as such by hand
Identifier: G3V7X1

Text-mined or predicted regulation:
A6HC66 regulates transcription of Fgf11 [HTRIdb, PAZAR, DoRothEA confidence D; PMID 19828020]